Pyrimidine metabolism in Clostridium hungatei DSM 14427
Subsystem of EMBL GEMs Clostridium hungatei DSM 14427, a genome-scale metabolic model of Clostridium hungatei DSM 14427. It holds 4 reactions and 4 genes.
The model file names no subsystems; reactions are grouped by the subsystem or pathway that their identifiers have in BiGG, VMH, KEGG or MetaCyc, so a group may be only a fragment of its pathway.

- DCMP + H+ + H2O <-> DUMP + Ammonium in the cytosol. DCMP deaminase (EC 3.5.4.12), encoded by WP_080063857.1.
- CTP + H+ + H2O -> Ammonium + UTP in the cytosol. DCTP deaminase (EC 3.5.4.13), encoded by WP_080066036.1.
- Cytosine + Alpha-D-Ribose 1-phosphate -> Cytidine + Phosphate in the cytosol. Pyrimidine-nucleoside phosphorylase (cytosine) (EC 2.4.2.2), encoded by WP_080064796.1.
- ITP + Uridine -> H+ + IDP + UMP in the cytosol. Uridine kinase (ITP:Uridine) (EC 2.7.1.48), encoded by WP_080064343.1.